Starch and sucrose metabolism - Opitutaceae bacterium TAV5
KEGG pathway obt00500
Organism: Opitutaceae bacterium TAV5 (Prokaryotes > Bacteria > Verrucomicrobiota > unclassified Opitutaceae)
Genes are placed on KEGG's reference pathway by orthology. The organism may not use every step.
Class: Metabolism > Carbohydrate metabolism

[Glycogen biosynthesis, glucose-1P => glycogen/starch (module M00854, complete in this genome)]
1. D-Glucose 1-phosphate => UDP-glucose. Reaction R00289. No gene is listed for this step.
2. UDP-glucose => Amylose. Reaction R00292. No gene is listed for this step.
3. From the substrate of step 1: D-Glucose 1-phosphate => ADP-glucose. ATP + D-Glucose 1-phosphate <=> Diphosphate + ADP-glucose (R00948, EC 2.7.7.27). Catalysed by glucose-1-phosphate adenylyltransferase: glgC (OPIT5_20510).
4. ADP-glucose => Amylose. ADP-glucose + Amylose <=> ADP + Amylose (R02421, EC 2.4.1.21). Catalysed by starch synthase: OPIT5_13955, OPIT5_28355.
5. Amylose <=> Starch (R02110, EC 2.4.1.18). Catalysed by 1,4-alpha-glucan branching enzyme: OPIT5_23655.

[Glycogen degradation, glycogen => glucose-6P (module M00855, complete in this genome)]
1. Starch => D-Glucose 1-phosphate. Starch + Orthophosphate <=> Amylose + D-Glucose 1-phosphate (R02111, EC 2.4.1.1). Catalysed by glycogen phosphorylase: OPIT5_30440; 4-alpha-glucanotransferase: OPIT5_25515; pullulanase: OPIT5_04625.
2. D-Glucose 1-phosphate <=> D-Glucose 6-phosphate (R08639, EC 5.4.2.2). Catalysed by phosphoglucomutase: OPIT5_26040.

[Further reactions]
* D-Glucose 1-phosphate => CDP-glucose. CTP + D-Glucose 1-phosphate <=> Diphosphate + CDP-glucose (R00956, EC 2.7.7.33). Catalysed by glucose-1-phosphate cytidylyltransferase: OPIT5_24090.
* alpha,alpha-Trehalose => D-Glucose. alpha,alpha-Trehalose + H2O <=> 2 D-Glucose (R00010, EC 3.2.1.28). Catalysed by alpha,alpha-trehalase: OPIT5_01105, OPIT5_13495, OPIT5_13815.
* beta-D-Glucose 1-phosphate <=> D-Glucose 6-phosphate (R11310, EC 5.4.2.6). Catalysed by beta-phosphoglucomutase: OPIT5_00585.
* D-Glucose 6-phosphate <=> D-Fructose 6-phosphate (R00771, EC 5.3.1.9). Catalysed by glucose-6-phosphate isomerase: pgi (OPIT5_15250); glucose-6-phosphate isomerase, archaeal: OPIT5_07600, OPIT5_07610.
* D-Glucose 1-phosphate + ADP-glucose => alpha-Maltose 1-phosphate. ADP-glucose + D-Glucose 1-phosphate <=> ADP + alpha-Maltose 1-phosphate (R11530, EC 2.4.1.342). Catalysed by alpha-maltose-1-phosphate synthase: OPIT5_22430.
* Cellobiose => D-Glucose. Cellobiose + H2O <=> 2 D-Glucose (R00306, EC 3.2.1.21). Catalysed by beta-glucosidase: OPIT5_09380, OPIT5_13340; beta-glucosidase: OPIT5_11995, OPIT5_15535, OPIT5_19665, OPIT5_19890.
* Cellulose => Cellodextrin. Cellulose + H2O <=> Cellulose + Cellodextrin (R11307, EC 3.2.1.4). Catalysed by endoglucanase: OPIT5_07225, OPIT5_12940, OPIT5_20835.
* Cellodextrin => Cellobiose + D-Glucose. Cellodextrin + (n-2) H2O <=> (n-2) D-Glucose + Cellobiose (R02887, EC 3.2.1.21). Catalysed by beta-glucosidase: OPIT5_09380, OPIT5_13340; beta-glucosidase: OPIT5_11995, OPIT5_15535, OPIT5_19665, OPIT5_19890.
* Cellodextrin <=> Cellobiose (R11308, EC 3.2.1.4). Catalysed by endoglucanase: OPIT5_07225, OPIT5_12940, OPIT5_20835.
* Starch <=> Dextrin + Maltose (R02112, EC 3.2.1.1). Catalysed by alpha-amylase: OPIT5_18365.
* Maltose => D-Glucose + Amylose. Amylose + n D-Glucose <=> n Maltose (R05196, EC 2.4.1.25). Catalysed by 4-alpha-glucanotransferase: OPIT5_25515.
* Maltodextrin => Maltose. Maltodextrin + H2O <=> Maltose (R11262, EC 3.2.1.1). Catalysed by alpha-amylase: OPIT5_18365.
* D-Fructose => D-Fructose 6-phosphate. ATP + D-Fructose <=> ADP + D-Fructose 6-phosphate (R00760, EC 2.7.1.4). Catalysed by fructokinase: OPIT5_02285.
* UDP-glucose => Cellulose. UDP-glucose + Cellulose <=> UDP + Cellulose (R02889, EC 2.4.1.12). Catalysed by cellulose synthase (UDP-forming): OPIT5_20885.
* beta-D-Glucoside => D-Glucose. beta-D-Glucoside + H2O <=> D-Glucose + ROH (R03527, EC 3.2.1.21). Catalysed by beta-glucosidase: OPIT5_09380, OPIT5_13340; beta-glucosidase: OPIT5_11995, OPIT5_15535, OPIT5_19665, OPIT5_19890.

[Modules complete in this genome]
* Glycogen degradation, glycogen => glucose-6P (M00855)
* Glycogen biosynthesis, glucose-1P => glycogen/starch (M00854)
